EMBL GEMs Aquisalimonas asiatica CGMCC 1 6291: Murein Biosynthesis
Organism: Aquisalimonas asiatica CGMCC 1 6291
12 reactions and 6 genes.
The model file names no subsystems; reactions are grouped by the subsystem or pathway that their identifiers have in BiGG, VMH, KEGG or MetaCyc, so a group may be only a fragment of its pathway.

1. Murein D,D-carboxypeptidase (murein5p3p) (periplasm), EC 3.4.16.4
   H2O + Two linked disacharide pentapeptide and tripeptide murein units (uncrosslinked, middle of chain) → D-Alanine + Two linked disacharide tetrapeptide and tripeptide murein units (uncrosslinked, middle of chain)  (periplasm)
   Genes: WP_091645086.1 or WP_091645970.1

2. Murein L,D-carboxypeptidase (murein4p3p) (periplasm), EC 3.4.17.13
   H2O + Two linked disacharide tetrapeptide and tripeptide murein units (uncrosslinked, middle of chain) → D-Alanine + Two linked disacharide tripeptide murein units (uncrosslinked, middle of chain)  (periplasm)

3. Murein polymerizing transglycosylase
   2 Undecaprenyl-diphospho-N-acetylmuramoyl-(N-acetylglucosamine)-L-ala-D-glu-meso-2,6-diaminopimeloyl-D-ala-D-ala [cytosol] → 2 H+ [cytosol] + 2 Undecaprenyl diphosphate [cytosol] + Two linked disacharide pentapeptide murein units (uncrosslinked, middle of chain) [periplasm]
   Genes: WP_091643383.1 or (WP_091641276.1 and WP_091643383.1)

4. Murein crosslinking transpeptidase 1A:(A2pm->D-ala) (periplasm)
   Two linked disacharide pentapeptide murein units (uncrosslinked, middle of chain) → D-Alanine + Two disacharide linked murein units, pentapeptide crosslinked tetrapeptide (A2pm->D-ala) (middle of chain)  (periplasm)
   Genes: WP_091641606.1 or WP_091643383.1 or WP_091645925.1

5. Murein D,D-carboxypeptidase (murein5px4p) (periplasm), EC 3.4.16.4
   H2O + Two disacharide linked murein units, pentapeptide crosslinked tetrapeptide (A2pm->D-ala) (middle of chain) → D-Alanine + Two disacharide linked murein units, tetrapeptide corsslinked tetrapeptide (A2pm->D-ala) (middle of chain)  (periplasm)
   Genes: WP_091645086.1 or WP_091645970.1

6. Murein crosslinking transpeptidase 1B:(A2pm->A2pm) (periplasm)
   Two linked disacharide pentapeptide murein units (uncrosslinked, middle of chain) → D-Alanyl-D-alanine + Two disacharide linked murein units, pentapeptide corsslinked tripeptide (A2pm->A2pm) (middle of chain)  (periplasm)
   Genes: WP_091643383.1

7. Murein D,D-carboxypeptidase (murein5p5p) (periplasm), EC 3.4.16.4
   H2O + Two linked disacharide pentapeptide murein units (uncrosslinked, middle of chain) → D-Alanine + Two linked disacharide pentapeptide and tetrapeptide murein units (uncrosslinked, middle of chain)  (periplasm)
   Genes: WP_091645086.1 or WP_091645970.1

8. Murein D,D-carboxypeptidase (murein5p4p) (periplasm), EC 3.4.16.4
   H2O + Two linked disacharide pentapeptide and tetrapeptide murein units (uncrosslinked, middle of chain) → D-Alanine + Two linked disacharide tetrapeptide murein units (uncrosslinked, middle of chain)  (periplasm)
   Genes: WP_091645086.1 or WP_091645970.1

9. Murein L,D-carboxypeptidase (murein4p4p) (periplasm), EC 3.4.17.13
   H2O + Two linked disacharide tetrapeptide murein units (uncrosslinked, middle of chain) → D-Alanine + Two linked disacharide tetrapeptide and tripeptide murein units (uncrosslinked, middle of chain)  (periplasm)

10. Murein polymerizing transglycosylase 2 (three linked units)
   Undecaprenyl-diphospho-N-acetylmuramoyl-(N-acetylglucosamine)-L-ala-D-glu-meso-2,6-diaminopimeloyl-D-ala-D-ala [cytosol] + Two linked disacharide pentapeptide murein units (uncrosslinked, middle of chain) [periplasm] → H+ [cytosol] + Undecaprenyl diphosphate [cytosol] + Three linked disacharide pentapeptide murein units (uncrosslinked, middle of chain) [periplasm]
   Genes: WP_091643383.1 or (WP_091641276.1 and WP_091643383.1)

11. Murein crosslinking transpeptidase 1A:(A2pm->D-ala) (periplasm)
   Three linked disacharide pentapeptide murein units (uncrosslinked, middle of chain) → 2 D-Alanine + Three disacharide linked murein units (pentapeptide crosslinked tetrapeptide (A2pm->D-ala) tetrapeptide corsslinked tetrapeptide (A2pm->D-ala)) (middle of chain)  (periplasm)
   Genes: WP_091641606.1 or WP_091643383.1 or WP_091645925.1

12. Murein D,D-carboxypeptidase (murein5px4px4p) (periplasm), EC 3.4.16.4
   H2O + Three disacharide linked murein units (pentapeptide crosslinked tetrapeptide (A2pm->D-ala) tetrapeptide corsslinked tetrapeptide (A2pm->D-ala)) (middle of chain) → D-Alanine + Three disacharide linked murein units (tetrapeptide crosslinked tetrapeptide (A2pm->D-ala) & tetrapeptide corsslinked tetrapeptide (A2pm->D-ala)) (middle of chain)  (periplasm)
   Genes: WP_091645086.1 or WP_091645970.1